Phytohormone action > brassinosteroid > perception and signal transduction > scaffold protein (TTL)
Lactuca sativa, MapMan bin assignment (PLAZA 5.0)

Identifier: 11.3.2.5
Parent bin: Phytohormone action > brassinosteroid > perception and signal transduction

Genes assigned to this bin (4):
- Lsat_1_v5_gn_5_126841
- Lsat_1_v5_gn_7_103460
- Lsat_1_v5_gn_8_138520
- Lsat_1_v5_gn_9_99720
